L-lysine biosynthesis via AAA pathway in Polaribacter gangjinensis

Class: Amino-acid biosynthesis. Proteins placed by automatic annotation (unreviewed entries).

Sub-pathway: L-lysine from L-alpha-aminoadipate (fungal route)
Step 3 of 3: saccharopine dehydrogenase (NAD(+), L-lysine-forming) (EC 1.5.1.7). Genes: BTO13_06965 (A0A2S7WBJ6)
  L-saccharopine + NAD(+) + H2O = L-lysine + 2-oxoglutarate + NADH + H(+) [RHEA:12440]
